Pathway: Anthocyanin biosynthesis - Malus domestica (apple)
KEGG pathway mdm00942
Organism: Malus domestica (apple) (Eukaryotes > Plants > Eudicots > Rose family)
Genes are placed on KEGG's reference pathway by orthology. The organism may not use every step.
Class: Metabolism > Biosynthesis of other secondary metabolites

Reactions
- Pelargonidin => Pelargonidin 3-O-glucoside. Pelargonidin + UDP-glucose <=> Pelargonidin 3-O-glucoside + UDP (R06534, EC 2.4.1.115). Catalysed by anthocyanidin 3-O-glucosyltransferase: 103420802.
- Cyanidin => Cyanidin 3-O-glucoside. Cyanidin + UDP-glucose <=> Cyanidin 3-O-glucoside + UDP (R06535, EC 2.4.1.115). Catalysed by anthocyanidin 3-O-glucosyltransferase: 103420802.
- Delphinidin => Delphinidin 3-O-glucoside. Delphinidin + UDP-glucose <=> Delphinidin 3-O-glucoside + UDP (R06536, EC 2.4.1.115). Catalysed by anthocyanidin 3-O-glucosyltransferase: 103420802.
